Pyridoxal 5'-phosphate salvage in Pseudomonas guineae

Class: Cofactor metabolism. Proteins placed by automatic annotation (unreviewed entries).

Sub-pathway: pyridoxal 5'-phosphate from pyridoxine 5'-phosphate
Step 1 of 1: pyridoxal 5'-phosphate synthase (EC 1.4.3.5). Genes: pdxH (SAMN05216206_2708, A0A1I3K3X2)
  pyridoxine 5'-phosphate + O2 = pyridoxal 5'-phosphate + H2O2 [RHEA:15149]
  pyridoxamine 5'-phosphate + O2 + H2O = pyridoxal 5'-phosphate + H2O2 + NH4(+) [RHEA:15817]
